One subsystem of Path2Models BMID000000140358, a genome-scale metabolic model of Xanthomonas campestris pv. vesicatoria (strain 85-10): 26 reactions and 41 genes.
The model assigns no subsystems; reactions are grouped by the KEGG pathway of their KEGG reaction, so a group may be only a fragment of its pathway. Arrows are two-way because the pipeline did not curate directions.

1. R05118, EC 3.1.1.75
   (R)-3-[(R)-3-hydroxybutanoyloxy]butanoate + Poly[(R)-3-hydroxybutanoate]x ⇌ H2O + poly(3-hydroxybutyrate)  (intracellular)
   Genes: XCV1457
   KEGG R05118

2. R04254, EC 2.3.1.-
   CoA + poly(3-hydroxybutyrate) ⇌ (R)-3-hydroxybutanoyl-CoA(4-)  (intracellular)
   Genes: XCV2209
   KEGG R04254

3. (S)-3-Hydroxybutanoyl-CoA 3-epimerase, EC 5.1.2.3
   (R)-3-hydroxybutanoyl-CoA(4-) ⇌ (S)-3-hydroxybutanoyl-CoA(4-)  (intracellular)
   Genes: XCV1369
   KEGG R03276

4. (S)-3-Hydroxybutanoyl-CoA:NAD+ oxidoreductase, EC 1.1.1.157, 1.1.1.211, 1.1.1.35
   H(+) + NADH(2-) + acetoacetyl-CoA(4-) ⇌ (S)-3-hydroxybutanoyl-CoA(4-) + NAD(+)  (intracellular)
   Genes: XCV1369 or XCV2064
   KEGG R01975

5. (S)-3-Hydroxybutanoyl-CoA hydro-lyase, EC 4.2.1.-, 4.2.1.116, 4.2.1.17, 4.2.1.55
   H2O + crotonoyl-CoA(4-) ⇌ (S)-3-hydroxybutanoyl-CoA(4-)  (intracellular)
   Genes: XCV1369 or XCV1625 or MetaCyc_GJF8_1315_MONOMER
   KEGG R03026

6. (S)-3-Hydroxybutanoyl-CoA:NADP+ oxidoreductase, EC 1.1.1.157, 1.1.1.35
   H(+) + acetoacetyl-CoA(4-) + NADPH ⇌ (S)-3-hydroxybutanoyl-CoA(4-) + NADP(+)  (intracellular)
   Genes: XCV1369 or XCV2064
   KEGG R01976

7. Succinate-semialdehyde:NADP+ oxidoreductase, EC 1.2.1.16, 1.2.1.79
   2 H(+) + succinate(2-) + NADPH ⇌ 4-oxobutanoate + H2O + NADP(+)  (intracellular)
   Genes: XCV2647 or MetaCyc_GJF8_2727_MONOMER
   KEGG R00714

8. (R)-3-Hydroxybutanoyl-CoA:NADP+ oxidoreductase, EC 1.1.1.36
   H(+) + acetoacetyl-CoA(4-) + NADPH ⇌ (R)-3-hydroxybutanoyl-CoA(4-) + NADP(+)  (intracellular)
   Genes: XCV2598 or XCV3614
   KEGG R01977

9. (3R)-3-Hydroxybutanoyl-CoA hydro-lyase, EC 1.1.1.36, 4.2.1.55
   H2O + crotonoyl-CoA(4-) ⇌ (R)-3-hydroxybutanoyl-CoA(4-)  (intracellular)
   Genes: XCV1625 or MetaCyc_GJF8_1668_MONOMER
   KEGG R03027

10. R03545, EC 1.1.1.-
   H(+) + butanal + NADPH ⇌ butan-1-ol + NADP(+)  (intracellular)
   Genes: XCV0331
   KEGG R03545

11. R03544, EC 1.1.1.-
   H(+) + NADH(2-) + butanal ⇌ butan-1-ol + NAD(+)  (intracellular)
   Genes: XCV0331
   KEGG R03544

12. (R)-3-Hydroxybutanoate:NAD+ oxidoreductase, EC 1.1.1.30
   (R)-3-hydroxybutanoate + NAD(+) ⇌ H(+) + NADH(2-) + acetoacetate  (intracellular)
   Genes: XCV2206 or MetaCyc_GJF8_2264_MONOMER
   KEGG R01361

13. (S)-3-hydroxy-3-methylglutaryl-CoA acetoacetate-lyase (acetyl-CoA-forming), EC 4.1.3.4
   acetoacetate + acetyl-CoA(4-) ⇌ (3S)-3-hydroxy-3-methylglutaryl-CoA(5-)  (intracellular)
   Genes: XCV1897 or MetaCyc_GJF8_1953_MONOMER
   KEGG R01360

14. succinyl-CoA:acetoacetate CoA-transferase, EC 2.8.3.5
   acetoacetate + succinyl-CoA(5-) ⇌ acetoacetyl-CoA(4-) + succinate(2-)  (intracellular)
   Genes: XCV3701 or XCV3702
   KEGG R00410

15. Acetyl-CoA:acetyl-CoA C-acetyltransferase, EC 2.3.1.16, 2.3.1.9
   CoA + acetoacetyl-CoA(4-) ⇌ 2 acetyl-CoA(4-)  (intracellular)
   Genes: XCV0198 or XCV1401
   KEGG R00238

16. (E)-Glutaconate CoA-transferase, EC 2.8.3.12
   H(+) + 2-hydroxyglutarate(2-) + acetyl-CoA(4-) ⇌ acetate + 2-Hydroxyglutaryl-CoA  (intracellular)
   Genes: XCV0378 or XCV0379
   KEGG R04000

17. Butanoyl-CoA:acetate CoA-transferase, EC 2.8.3.8
   acetyl-CoA(4-) + butyrate ⇌ butanoyl-CoA + acetate  (intracellular)
   Genes: MetaCyc_GJF8_3804_MONOMER
   KEGG R01179

18. Butanoyl-CoA:oxygen 2-oxidoreductase, EC 1.3.3.6, 1.3.8.1, 1.3.8.7, 1.3.99.-, 1.3.99.2, 1.3.99.3
   H(+) + crotonoyl-CoA(4-) + FADH2 ⇌ H(+) + butanoyl-CoA + FAD  (intracellular)
   Genes: XCV3190
   KEGG R01175

19. Butanoyl-CoA:(acceptor) 2,3-oxidoreductase, EC 1.3.1.44, 1.3.8.1, 1.3.99.2
   H(+) + NADH(2-) + crotonoyl-CoA(4-) ⇌ butanoyl-CoA + NAD(+)  (intracellular)
   Genes: XCV3190
   KEGG R01171

20. butanal:NADP+ oxidoreductase (CoA-acylating), EC 1.2.1.10, 1.2.1.57
   H(+) + butanoyl-CoA + NADPH ⇌ butanal + CoA + NADP(+)  (intracellular)
   KEGG R01173

21. Succinate-semialdehyde:NAD+ oxidoreductase, EC 1.2.1.16, 1.2.1.24
   2 H(+) + NADH(2-) + succinate(2-) ⇌ 4-oxobutanoate + H2O + NAD(+)  (intracellular)
   Genes: XCV2647
   KEGG R00713

22. Acetyl-CoA:formate C-acetyltransferase, EC 1.97.1.4, 2.3.1.54
   CoA + pyruvate ⇌ acetyl-CoA(4-) + formate  (intracellular)
   Genes: XCV0473 or XCV0475 or XCV0476 or XCV0611 or XCV1576 or XCV2303 or XCV3777 or XCV3779
   KEGG R00212

23. pyruvate:ferredoxin 2-oxidoreductase (CoA-acetylating), EC 1.2.7.-, 1.2.7.1
   H(+) + CO(2) + reduced ferredoxin + acetyl-CoA(4-) ⇌ CoA + oxidized ferredoxin + pyruvate  (intracellular)
   Genes: XCV0473 or XCV0475 or XCV0476 or XCV0611 or XCV1576 or XCV2303 or XCV3777 or XCV3779
   KEGG R01196

24. pyruvate:pyruvate acetaldehydetransferase (decarboxylating), EC 2.2.1.6, 4.1.3.18
   H(+) + 2 pyruvate ⇌ CO(2) + 2-acetyllactate  (intracellular)
   Genes: XCV3580 or XCV3581 or MetaCyc_GJF8_3684_MONOMER or MetaCyc_GJF8_3683_MONOMER
   KEGG R00006, R00226

25. Glutaconyl-1-CoA carboxy-lyase, EC 1.3.8.6, 4.1.1.70
   H(+) + trans-glutaconyl-CoA ⇌ CO(2) + crotonoyl-CoA(4-)  (intracellular)
   Genes: MetaCyc_GJF8_1570_MONOMER
   KEGG R03028

26. Succinate:ubiquinone oxidoreductase, EC 1.3.5.1
   succinate(2-) + Ubiquinone ⇌ Ubiquinol + fumarate(2-)  (intracellular)
   Genes: XCV2241 or XCV2242 or XCV2243 or XCV2245
   KEGG R02164

Subsystem: Butanoate metabolism